A KEGG organism pathway
Organism: Fulvia fulva (Eukaryotes > Fungi > Ascomycetes > Dothideomycetes)
The steps and any description are KEGG's general ones. This genome's genes are matched to them by orthology.

[Genes]
* CLAFUR5_02565: Beta-galactosidase [K01190; EC 3.2.1.23]
* CLAFUR5_09755: Beta-hexosaminidase [K12373; EC 3.2.1.52]
* CLAFUR5_12120: Beta-hexosaminidase [K12373; EC 3.2.1.52]
* CLAFUR5_08046: Alpha-mannosidase [K01191; EC 3.2.1.24]
* CLAFUR5_02108: Beta-mannosidase A [K01192; EC 3.2.1.25]
* CLAFUR5_03787: Beta-mannosidase B [K01192; EC 3.2.1.25]
* CLAFUR5_05930: Tissue alpha-L-fucosidase [K01206; EC 3.2.1.51]

Name of this pathway: Other glycan degradation - Fulvia fulva
KEGG pathway ffu00511
Class: Metabolism > Glycan biosynthesis and metabolism
